EMBL GEMs Caballeronia glebae: Pyrimidine catabolism
Organism: Caballeronia glebae
3 reactions and 2 genes.
The model file names no subsystems; reactions are grouped by the subsystem or pathway that their identifiers have in BiGG, VMH, KEGG or MetaCyc, so a group may be only a fragment of its pathway.

- 5,6-dihydrouracil + H2O -> H+ + N-Carbamoyl-beta-alanine in the cytosol. Dihydropyrimidinase (5,6-dihydrouracil) (EC 3.5.2.2), no gene assigned.
- 2 H+ + H2O + N-Carbamoyl-beta-alanine -> Beta-Alanine + CO2 + Ammonium in the cytosol. B-ureidopropionase (EC 3.5.1.6), encoded by WP_086965682.1.
- 5,6-dihydrouracil + NADP+ <-> H+ + NADPH + Uracil in the cytosol. Dihydrouracil dehydrogenase (NADP) (EC 1.3.1.2), encoded by WP_086964889.1.